Plant reproduction
Spirodela polyrhiza, MapMan bin assignment (MapMan store resource 545)

Identifier: 28
Child terms with annotated genes: Plant reproduction > flowering (33); Plant reproduction > gametogenesis (15); Plant reproduction > fertilization (12); Plant reproduction > embryogenesis (4); Plant reproduction > endosperm formation (1); Plant reproduction > seed maturation (4)

Plant reproduction > flowering (33):
spipo0g0120600, spipo10g0011300, spipo10g0053000, spipo11g0041700, spipo12g0012900, spipo12g0035300, spipo12g0052800, spipo14g0029500, spipo14g0050400, spipo18g0012000, spipo19g0001700, spipo1g0027600, spipo20g0020600, spipo20g0020800, spipo20g0021000, spipo21g0026300, spipo22g0004900, spipo24g0019700, spipo28g0004200, spipo28g0004600, spipo28g0017700, spipo29g0015300, spipo2g0055400, spipo2g0075700, spipo2g0082200,
spipo2g0084400, spipo32g0007500, spipo3g0038700, spipo4g0113500, spipo5g0007300, spipo5g0044100, spipo5g0044400, spipo9g0034500

Plant reproduction > gametogenesis (15):
spipo0g0052500, spipo0g0111000, spipo0g0175600, spipo11g0047200, spipo15g0023600, spipo18g0015900, spipo1g0056000, spipo1g0056700, spipo1g0076200, spipo22g0045400, spipo3g0072700, spipo7g0012500, spipo9g0007900, spipo9g0014400, spipo9g0040200

Plant reproduction > fertilization (12):
- spipo0g0117300
- spipo0g0155600
- spipo0g0155700
- spipo0g0183000
- spipo15g0039300
- spipo15g0039400
- spipo16g0025800
- spipo17g0033700
- spipo1g0019000
- spipo1g0098600
- spipo20g0036500
- spipo4g0112300

Plant reproduction > embryogenesis (4):
- spipo26g0004800
- spipo5g0071900
- spipo10g0044600
- spipo0g0184000

Plant reproduction > endosperm formation (1):
- spipo4g0069700

Plant reproduction > seed maturation (4):
spipo5g0043500, spipo5g0043600, spipo7g0049400, spipo7g0056800
